L-histidine degradation into L-glutamate in Grimontia indica

Class: Amino-acid degradation. Proteins placed by automatic annotation (unreviewed entries).

Sub-pathway: N-formimidoyl-L-glutamate from L-histidine
Step 1 of 3: histidine ammonia-lyase (EC 4.3.1.3). Genes: hutH (D515_02507, R1GRH5)
  L-histidine = trans-urocanate + NH4(+) [RHEA:21232]
Step 2 of 3: urocanate hydratase (EC 4.2.1.49). Genes: hutU (D515_02506, R1GR49)
  4-imidazolone-5-propanoate = trans-urocanate + H2O [RHEA:13101]
Step 3 of 3: imidazolonepropionase (EC 3.5.2.7). Genes: hutI (D515_02504, R1ID67)
  4-imidazolone-5-propanoate + H2O = N-formimidoyl-L-glutamate [RHEA:23660]

Sub-pathway: L-glutamate from N-formimidoyl-L-glutamate (hydrolase route)
Step 1 of 1: formimidoylglutamase (EC 3.5.3.8). Genes: hutG (D515_02505, R1IMJ7)
  N-formimidoyl-L-glutamate + H2O = formamide + L-glutamate [RHEA:22492]
